MapMan bin: Vesicle trafficking > post-Golgi trafficking > vesicle tethering > RAB-GTPase membrane association > RAB-GTPase geranylgeranyltransferase (RGT) complex > accessory subunit
Species: Coffea canephora
Database: MapMan bin assignment (PLAZA 5.0)
Identifier: 22.3.4.4.1.3
Parent bin: Vesicle trafficking > post-Golgi trafficking > vesicle tethering > RAB-GTPase membrane association > RAB-GTPase geranylgeranyltransferase (RGT) complex

Genes assigned to this bin (2):
- Cc07_g11780
- Cc11_g03220
